# Protein biosynthesis > ribosome biogenesis > large ribosomal subunit (LSU) > LSU processome > 60S ribosomal subunit cytoplasmic maturation > maturation factor (GDP1)

Organism: Chenopodium quinoa
Source: MapMan bin assignment (PLAZA 5.0)

Genes assigned to this bin (2):
- AUR62010754
- LOC110722602 (uncharacterized LOC110722602)

Identifier: 17.1.2.2.3.7
Parent bin: Protein biosynthesis > ribosome biogenesis > large ribosomal subunit (LSU) > LSU processome > 60S ribosomal subunit cytoplasmic maturation
